3,4-dihydroxybenzoate biosynthesis in Brevibacterium linens

Class: Aromatic compound metabolism. Proteins placed by automatic annotation (unreviewed entries).

Sub-pathway: 3,4-dihydroxybenzoate from 3-dehydroquinate
Step 2 of 2: 3-dehydroshikimate dehydratase (EC 4.2.1.118). Genes: AE0388_1884 (A0A0B9AN91)
  3-dehydroshikimate = 3,4-dihydroxybenzoate + H2O [RHEA:24848]
